Organism: Streptomyces malaysiensis. Proteins placed by automatic annotation (unreviewed entries).

Other members. Genes: lspA (SMF913_12691, A0A2J7Z8Q4)

Pathway: lipoprotein biosynthesis (signal peptide cleavage) (protein modification) in Streptomyces malaysiensis.
